A KEGG organism pathway
Organism: Serratia nevei (Prokaryotes > Bacteria > Enterobacteria > Serratia)
The steps and any description are KEGG's general ones. This genome's genes are matched to them by orthology.

## Genes
- OI978_02935: D-alanine--D-alanine ligase [K01921; EC 6.3.2.4]
- ddlA (OI978_27005): D-alanine--D-alanine ligase [K01921; EC 6.3.2.4]
- alr (OI978_08785): alanine racemase [K01775; EC 5.1.1.1]
- dadX (OI978_18760): catabolic alanine racemase DadX [K01775; EC 5.1.1.1]
- murF (OI978_02965): UDP-N-acetylmuramoyl-tripeptide--D-alanyl-D-alanine ligase [K01929; EC 6.3.2.10]
- mraY (OI978_02960): phospho-N-acetylmuramoyl-pentapeptide-transferase [K01000; EC 2.7.8.13]
- murG (OI978_02945): undecaprenyldiphospho-muramoylpentapeptide beta-N-acetylglucosaminyltransferase [K02563; EC 2.4.1.227]

This pathway is Vancomycin resistance - Serratia nevei.
KEGG pathway snev01502
Class: Human Diseases > Drug resistance: antimicrobial
